# Nutrient uptake > nitrogen assimilation > systemic nitrogen signalling > CEPR CEP-receptor kinase

Organism: Arabidopsis thaliana
Source: MapMan bin assignment (Mercator4 X4, Ensembl Plants 39)

Genes assigned to this bin (2):
- AT1G72180 (Leucine-rich receptor-like protein kinase family protein)
- XIP1 (Leucine-rich repeat transmembrane protein kinase family protein)

Identifier: 25.1.1.2
Parent bin: Nutrient uptake > nitrogen assimilation > systemic nitrogen signalling
